# Predicted complex IL3RA-SLC22A6-SLC38A7
Organism: Homo sapiens
Complex Portal accession: CPX-24192

Components:
1. IL3RA (Interleukin-3 receptor subunit alpha, UniProt P26951)
2. SLC22A6 (Solute carrier family 22 member 6, UniProt Q4U2R8)
3. SLC38A7 (Sodium-coupled neutral amino acid transporter 7, UniProt Q9NVC3)

hu.MAP: huMAP3_09099.1
Evidence: machine learning method evidence used in automatic assertion (ECO:0008004)